Pathway: Glycerophospholipid metabolism - Niabella defluvii
KEGG pathway ndf00564
Organism: Niabella defluvii (Prokaryotes > Bacteria > Bacteroidota > Niabella)
Derived from the reference map by orthology, which does not show that the pathway is active here.
Only part of this genome's gene assignments is listed here.
Class: Metabolism > Lipid metabolism

[Reactions]
* Phosphatidylcholine => Choline phosphate + 1,2-Diacyl-sn-glycerol. Phosphatidylcholine + H2O <=> 1,2-Diacyl-sn-glycerol + Choline phosphate (R01312, EC 3.1.4.3). Catalysed by phospholipase C: KRR40_17545.
* Phosphatidylethanolamine => Ethanolamine phosphate + 1,2-Diacyl-sn-glycerol. Phosphatidylethanolamine + H2O <=> 1,2-Diacyl-sn-glycerol + Ethanolamine phosphate (R02052, EC 3.1.4.3). Catalysed by phospholipase C: KRR40_17545.
* Phosphatidylglycerol => 1,2-Diacyl-sn-glycerol + 1,2-Diacyl-sn-glycerol. Phosphatidylglycerol + H2O <=> 1,2-Diacyl-sn-glycerol + sn-Glycerol 3-phosphate (R02027, EC 3.1.4.3). Catalysed by phospholipase C: KRR40_17545.
